Photosystem I in Tropicibacter oceani YMD87

Genome GCF_029958925.1 (Alphaproteobacteria); 1 of 17 orthologous groups present.

- Ycf37, Photosystem I assembly protein Ycf37, contains TPR repeats (COG5714): QF118_RS10095 (WP_282298939.1, 183 aa)
Not found in this genome: PsaA (COG5701), PsaB (COG5702), PsaC (COG5703), PsaD (COG5704), PsaE (COG5705), PsaF (COG5706), PsaI (COG5707), PsaJ (COG5708), PsaK (COG5709), PsaL (COG5710), PsaM (COG5711), Ycf4 (COG5712), Ycf3 (COG5713), Ycf33 (COG5715), LHCA5 (COG5743), PsaX (COG5745)
